Folate biosynthesis in Acidocella MX-AZ03

Genome GCF_027626035.1 (Alphaproteobacteria); 5 of 9 orthologous groups present.

- FolB, Dihydroneopterin aldolase (COG1539; EC 4.1.2.25): GT370_RS16285 (WP_008494905.1, 136 aa)
  7,8-dihydroneopterin = 6-hydroxymethyl-7,8-dihydropterin + glycolaldehyde
- FolK, 7,8-dihydro-6-hydroxymethylpterin-pyrophosphokinase (COG0801; EC 2.7.6.3): GT370_RS01580 (WP_008493576.1, 168 aa)
  6-hydroxymethyl-7,8-dihydropterin + ATP = (7,8-dihydropterin-6-yl)methyl diphosphate + AMP + H(+)
- FolP, Dihydropteroate synthase (COG0294; EC 2.5.1.15): GT370_RS10735 (WP_270183057.1, 248 aa)
  (7,8-dihydropterin-6-yl)methyl diphosphate + 4-aminobenzoate = 7,8-dihydropteroate + diphosphate
- FolC, Folylpolyglutamate synthase/Dihydrofolate synthase (COG0285; EC 6.3.2.12;EC 6.3.2.17): GT370_RS17485 (WP_144052822.1, 399 aa)
  7,8-dihydropteroate + L-glutamate + ATP = 7,8-dihydrofolate + ADP + phosphate + H(+); (6S)-5,6,7,8-tetrahydrofolyl-(gamma-L-Glu)(n) + L-glutamate + ATP = (6S)-5,6,7,8-tetrahydrofolyl-(gamma-L-Glu)(n+1) + ADP + phosphate + H(+)
- FolA, Dihydrofolate reductase (COG0262; EC 1.5.1.3): GT370_RS13450 (WP_270183216.1, 172 aa)
  (6S)-5,6,7,8-tetrahydrofolate + NADP(+) = 7,8-dihydrofolate + NADPH + H(+)
Not found in this genome: FolE (COG0302), FolE2 (COG1469), NIF3 (COG0327), PhoA (COG1785)
